Protoporphyrin-IX biosynthesis in Gambusia affinis

Class: Porphyrin-containing compound metabolism. Proteins placed by automatic annotation (unreviewed entries).

Sub-pathway: 5-aminolevulinate from glycine
Step 1 of 1: 5-aminolevulinate synthase (EC 2.3.1.37). Genes: CCH79_00010630 (A0A315W6I7)
  succinyl-CoA + glycine + H(+) = 5-aminolevulinate + CO2 + CoA [RHEA:12921]

Sub-pathway: coproporphyrinogen-III from 5-aminolevulinate
Step 1 of 4: porphobilinogen synthase (EC 4.2.1.24). Genes: CCH79_00020223 (A0A315UMS5)
  2 5-aminolevulinate = porphobilinogen + 2 H2O + H(+) [RHEA:24064]
Step 2 of 4: hydroxymethylbilane synthase (EC 2.5.1.61). Genes: CCH79_00010247 (A0A315VF28)
  4 porphobilinogen + H2O = hydroxymethylbilane + 4 NH4(+) [RHEA:13185]
Step 3 of 4: uroporphyrinogen-III synthase (EC 4.2.1.75). Genes: CCH79_00003193 (A0A315VEE0)
  hydroxymethylbilane = uroporphyrinogen III + H2O [RHEA:18965]
Step 4 of 4: uroporphyrinogen decarboxylase (EC 4.1.1.37). Genes: CCH79_00011389 (A0A315V2U4)
  uroporphyrinogen III + 4 H(+) = coproporphyrinogen III + 4 CO2 [RHEA:19865]
  uroporphyrinogen I + 4 H(+) = coproporphyrinogen I + 4 CO2 [RHEA:31239]

Not placed at a step:
Other members. Genes: CCH79_00007103 (A0A315VC39), CCH79_00007101 (A0A315VDW4)
